A KEGG organism pathway
Organism: Borrelia coriaceae (Prokaryotes > Bacteria > Spirochaetota > Borrelia)
The steps and any description are KEGG's general ones. This genome's genes are matched to them by orthology.
Only part of this genome's gene assignments is listed here.

## Reaction sequence 1 (genes listed for only part of it)
1) alpha-D-Glucose => alpha-D-Glucose 6-phosphate. Reaction R01786 or R02189.
2) alpha-D-Glucose 6-phosphate <=> D-Glucose 1-phosphate. D-Glucose 1-phosphate <=> alpha-D-Glucose 6-phosphate (R00959, EC 5.4.2.2). Catalysed by phosphoglucomutase: bcCo53_001116.
3) D-Glucose 1-phosphate <=> UDP-glucose. UTP + D-Glucose 1-phosphate <=> Diphosphate + UDP-glucose (R00289, EC 2.7.7.9). Catalysed by UTP--glucose-1-phosphate uridylyltransferase: bcCo53_000201.

## Further reactions
  UDP-N-acetyl-alpha-D-glucosamine => UDP-N-acetyl-3-(1-carboxyvinyl)-D-glucosamine. Phosphoenolpyruvate + UDP-N-acetyl-alpha-D-glucosamine <=> UDP-N-acetyl-3-(1-carboxyvinyl)-D-glucosamine + Orthophosphate (R00660, EC 2.5.1.7). Catalysed by UDP-N-acetylglucosamine 1-carboxyvinyltransferase: murA (bcCo53_000472).
  D-Fructose 6-phosphate <=> D-Mannose 6-phosphate. D-Mannose 6-phosphate <=> D-Fructose 6-phosphate (R00772, EC 5.3.1.8). Catalysed by mannose-6-phosphate isomerase: manA (bcCo53_000397).
  UDP-glucuronate <=> UDP-D-galacturonate (R01385, EC 5.1.3.6). Catalysed by UDP-glucuronate 4-epimerase: bcCo53_000438.
  N-Acetyl-D-mannosamine 6-phosphate <=> N-Acetyl-D-glucosamine 6-phosphate. N-Acetyl-D-glucosamine 6-phosphate <=> N-Acetyl-D-mannosamine 6-phosphate (R02087, EC 5.1.3.9). Catalysed by N-acylglucosamine-6-phosphate 2-epimerase: bcCo53_000644.
  N-Acetyl-D-glucosamine 6-phosphate => D-Glucosamine 6-phosphate. N-Acetyl-D-glucosamine 6-phosphate + H2O <=> D-Glucosamine 6-phosphate + Acetate (R02059, EC 3.5.1.25). Catalysed by N-acetylglucosamine-6-phosphate deacetylase: nagA (bcCo53_000146).
  N-Acetyl-D-glucosamine => N-Acetyl-D-glucosamine 6-phosphate. Protein N(pi)-phospho-L-histidine + N-Acetyl-D-glucosamine <=> Protein histidine + N-Acetyl-D-glucosamine 6-phosphate (R05199, EC 2.7.1.193). Catalysed by sugar PTS system EIIA component: crr (bcCo53_000558).
  N-Acetylmuramate => N-Acetylmuramic acid 6-phosphate. N-Acetylmuramate + Protein N(pi)-phospho-L-histidine <=> N-Acetylmuramic acid 6-phosphate + Protein histidine (R08559, EC 2.7.1.192). Catalysed by sugar PTS system EIIA component: crr.
  alpha-D-Glucose 6-phosphate <=> beta-D-Fructose 6-phosphate (R02740, EC 5.3.1.9). Catalysed by glucose-6-phosphate isomerase: bcCo53_000733.
  alpha-D-Glucose 6-phosphate <=> D-Fructose 6-phosphate (R13199, EC 5.3.1.9). Catalysed by glucose-6-phosphate isomerase: bcCo53_000733.
  D-Glucose => alpha-D-Glucose 6-phosphate. Protein N(pi)-phospho-L-histidine + D-Glucose <=> Protein histidine + alpha-D-Glucose 6-phosphate (R02738, EC 2.7.1.199). Catalysed by sugar PTS system EIIA component: crr; maltose/glucose PTS system EIICB component: bcCo53_000114, bcCo53_000645, bcCo53_001578, bcCo53_001579.

The pathway described above: Amino sugar and nucleotide sugar metabolism - Borrelia coriaceae
KEGG pathway bcoi00520
Class: Metabolism > Glycan biosynthesis and metabolism
